Organism: Avicennia marina
Source: MapMan bin assignment (PLAZA 5.0)

Genes assigned to this bin (2):
- MSTRG.22218
- MSTRG.24381

MapMan bin: Protein biosynthesis > ribosome biogenesis > small ribosomal subunit (SSU) > SSU processome > pre-40S ribosomal subunit nuclear assembly > UtpA module > assembly factor (UTP4/PCN)
Identifier: 17.1.3.2.1.2.1
Parent bin: Protein biosynthesis > ribosome biogenesis > small ribosomal subunit (SSU) > SSU processome > pre-40S ribosomal subunit nuclear assembly > UtpA module
